Organism: Aureobasidium subglaciale EXF-2481. Proteins placed by automatic annotation (unreviewed entries).

Other members. Genes: AUEXF2481DRAFT_27595 (A0A074YI00)

Pathway: carnitine biosynthesis (amine and polyamine biosynthesis) in Aureobasidium subglaciale EXF-2481.
